MapMan bin: Secondary metabolism > terpenoids > carotenoid biosynthesis > carotenes > lycopene beta cyclase (LCY-b)
Species: Sorghum bicolor
Database: MapMan bin assignment (PLAZA 5.0)
Identifier: 9.1.6.1.6
Parent bin: Secondary metabolism > terpenoids > carotenoid biosynthesis > carotenes

Genes assigned to this bin (1):
- LOC8077659 (lycopene beta cyclase, chloroplastic)
